EMBL GEMs Paenibacillus harenae DSM 16969: Pyrimidine catabolism
Organism: Paenibacillus harenae DSM 16969
3 reactions and 2 genes.
The model file names no subsystems; reactions are grouped by the subsystem or pathway that their identifiers have in BiGG, VMH, KEGG or MetaCyc, so a group may be only a fragment of its pathway.

- 5,6-dihydrouracil + H2O → H+ + N-Carbamoyl-beta-alanine in the cytosol. Dihydropyrimidinase (5,6-dihydrouracil) (EC 3.5.2.2), no gene assigned.
- 2 H+ + H2O + N-Carbamoyl-beta-alanine → Beta-Alanine + CO2 + Ammonium in the cytosol. B-ureidopropionase (EC 3.5.1.6), encoded by WP_028611411.1.
- 5,6-dihydrouracil + NADP+ ⇌ H+ + NADPH + Uracil in the cytosol. Dihydrouracil dehydrogenase (NADP) (EC 1.3.1.2), encoded by WP_028611408.1.